Organism: Caenorhabditis brenneri. Proteins placed by automatic annotation (unreviewed entries).

Sub-pathway: (S)-lactate from pyruvate
Step 1 of 1: L-lactate dehydrogenase (EC 1.1.1.27). Genes: CAEBREN_12160 (G0PD52)
  (S)-lactate + NAD(+) = pyruvate + NADH + H(+) [RHEA:23444]

Pathway: pyruvate fermentation to lactate (fermentation) in Caenorhabditis brenneri.
